Pathway: Fatty acid biosynthesis - Mycobacterium sp. MCS
KEGG pathway mmc00061
Organism: Mycobacterium sp. MCS (Prokaryotes > Bacteria > Actinomycetota > Mycobacterium)
Genes are placed on KEGG's reference pathway by orthology. The organism may not use every step.
Class: Metabolism > Lipid metabolism

[Fatty acid biosynthesis, elongation (module M00083, complete in this genome)]
(1) Acetyl-[acyl-carrier protein] + Malonyl-[acyl-carrier protein] => Acetoacetyl-[acp]. Acetyl-[acyl-carrier protein] + Malonyl-[acyl-carrier protein] <=> Acetoacetyl-[acp] + CO2 + Acyl-carrier protein (R04355, EC 2.3.1.-). Catalysed by fatty acid synthase, bacteria type: Mmcs_3648.
(2) Acetoacetyl-[acp] <=> (3R)-3-Hydroxybutanoyl-[acyl-carrier protein]. (3R)-3-Hydroxybutanoyl-[acyl-carrier protein] + NADP+ <=> Acetoacetyl-[acp] + NADPH + H+ (R04533, EC 1.1.1.100, 2.3.1.-). Catalysed by 3-oxoacyl-[acyl-carrier protein] reductase: Mmcs_0190, Mmcs_0240, Mmcs_0834, Mmcs_1499, Mmcs_1542, Mmcs_1757, Mmcs_1772, Mmcs_1822, Mmcs_3389, Mmcs_3743, Mmcs_4692; fatty acid synthase, bacteria type: Mmcs_3648.
(3) (3R)-3-Hydroxybutanoyl-[acyl-carrier protein] <=> But-2-enoyl-[acyl-carrier protein]. (3R)-3-Hydroxybutanoyl-[acyl-carrier protein] <=> But-2-enoyl-[acyl-carrier protein] + H2O (R04428, EC 2.3.1.-). Catalysed by fatty acid synthase, bacteria type: Mmcs_3648.
(4) But-2-enoyl-[acyl-carrier protein] <=> Butyryl-[acp]. Butyryl-[acp] + NAD+ <=> But-2-enoyl-[acyl-carrier protein] + NADH + H+ (R04429, EC 2.3.1.-). Catalysed by fatty acid synthase, bacteria type: Mmcs_3648.
(5) Butyryl-[acp] + Malonyl-[acyl-carrier protein] => 3-Oxohexanoyl-[acp]. Butyryl-[acp] + Malonyl-[acyl-carrier protein] <=> 3-Oxohexanoyl-[acp] + CO2 + Acyl-carrier protein (R04952, EC 2.3.1.-). Catalysed by fatty acid synthase, bacteria type: Mmcs_3648.
(6) 3-Oxohexanoyl-[acp] <=> (3R)-3-Hydroxyhexanoyl-[acyl-carrier protein]. (3R)-3-Hydroxyhexanoyl-[acyl-carrier protein] + NADP+ <=> 3-Oxohexanoyl-[acp] + NADPH + H+ (R04953, EC 1.1.1.100, 2.3.1.-). Catalysed by 3-oxoacyl-[acyl-carrier protein] reductase: Mmcs_0190, Mmcs_0240, Mmcs_0834, Mmcs_1499, Mmcs_1542, Mmcs_1757, Mmcs_1772, Mmcs_1822, Mmcs_3389, Mmcs_3743, Mmcs_4692; fatty acid synthase, bacteria type: Mmcs_3648.
(7) (3R)-3-Hydroxyhexanoyl-[acyl-carrier protein] <=> trans-Hex-2-enoyl-[acp]. (3R)-3-Hydroxyhexanoyl-[acyl-carrier protein] <=> trans-Hex-2-enoyl-[acp] + H2O (R04954, EC 2.3.1.-). Catalysed by fatty acid synthase, bacteria type: Mmcs_3648.
(8) trans-Hex-2-enoyl-[acp] <=> Hexanoyl-[acp]. Hexanoyl-[acp] + NAD+ <=> trans-Hex-2-enoyl-[acp] + NADH + H+ (R04955, EC 2.3.1.-). Catalysed by fatty acid synthase, bacteria type: Mmcs_3648.
(9) Hexanoyl-[acp] + Malonyl-[acyl-carrier protein] => 3-Oxooctanoyl-[acp]. Hexanoyl-[acp] + Malonyl-[acyl-carrier protein] <=> 3-Oxooctanoyl-[acp] + CO2 + Acyl-carrier protein (R04957, EC 2.3.1.-). Catalysed by fatty acid synthase, bacteria type: Mmcs_3648.
(10) 3-Oxooctanoyl-[acp] <=> (3R)-3-Hydroxyoctanoyl-[acyl-carrier protein]. (3R)-3-Hydroxyoctanoyl-[acyl-carrier protein] + NADP+ <=> 3-Oxooctanoyl-[acp] + NADPH + H+ (R04536, EC 1.1.1.100, 2.3.1.-). Catalysed by 3-oxoacyl-[acyl-carrier protein] reductase: Mmcs_0190, Mmcs_0240, Mmcs_0834, Mmcs_1499, Mmcs_1542, Mmcs_1757, Mmcs_1772, Mmcs_1822, Mmcs_3389, Mmcs_3743, Mmcs_4692; fatty acid synthase, bacteria type: Mmcs_3648.
(11) (3R)-3-Hydroxyoctanoyl-[acyl-carrier protein] <=> trans-Oct-2-enoyl-[acp]. (3R)-3-Hydroxyoctanoyl-[acyl-carrier protein] <=> trans-Oct-2-enoyl-[acp] + H2O (R04537, EC 2.3.1.-). Catalysed by fatty acid synthase, bacteria type: Mmcs_3648.
(12) trans-Oct-2-enoyl-[acp] <=> Octanoyl-[acp]. Octanoyl-[acp] + NAD+ <=> trans-Oct-2-enoyl-[acp] + NADH + H+ (R04958, EC 2.3.1.-). Catalysed by fatty acid synthase, bacteria type: Mmcs_3648.
(13) Octanoyl-[acp] + Malonyl-[acyl-carrier protein] => 3-Oxodecanoyl-[acp]. Octanoyl-[acp] + Malonyl-[acyl-carrier protein] <=> 3-Oxodecanoyl-[acp] + CO2 + Acyl-carrier protein (R04960, EC 2.3.1.-). Catalysed by fatty acid synthase, bacteria type: Mmcs_3648.
(14) 3-Oxodecanoyl-[acp] <=> (3R)-3-Hydroxydecanoyl-[acyl-carrier protein]. (3R)-3-Hydroxydecanoyl-[acyl-carrier protein] + NADP+ <=> 3-Oxodecanoyl-[acp] + NADPH (R04534, EC 1.1.1.100, 2.3.1.-). Catalysed by 3-oxoacyl-[acyl-carrier protein] reductase: Mmcs_0190, Mmcs_0240, Mmcs_0834, Mmcs_1499, Mmcs_1542, Mmcs_1757, Mmcs_1772, Mmcs_1822, Mmcs_3389, Mmcs_3743, Mmcs_4692; fatty acid synthase, bacteria type: Mmcs_3648.
(15) (3R)-3-Hydroxydecanoyl-[acyl-carrier protein] <=> trans-Dec-2-enoyl-[acp]. (3R)-3-Hydroxydecanoyl-[acyl-carrier protein] <=> trans-Dec-2-enoyl-[acp] + H2O (R04535, EC 2.3.1.-). Catalysed by fatty acid synthase, bacteria type: Mmcs_3648.
(16) trans-Dec-2-enoyl-[acp] <=> Decanoyl-[acp]. Decanoyl-[acp] + NAD+ <=> trans-Dec-2-enoyl-[acp] + NADH + H+ (R04961, EC 2.3.1.-). Catalysed by fatty acid synthase, bacteria type: Mmcs_3648.
(17) Decanoyl-[acp] + Malonyl-[acyl-carrier protein] => 3-Oxododecanoyl-[acp]. Decanoyl-[acp] + Malonyl-[acyl-carrier protein] <=> 3-Oxododecanoyl-[acp] + CO2 + Acyl-carrier protein (R04963, EC 2.3.1.-). Catalysed by fatty acid synthase, bacteria type: Mmcs_3648.
(18) 3-Oxododecanoyl-[acp] <=> (3R)-3-Hydroxydodecanoyl-[acyl-carrier protein]. (3R)-3-Hydroxydodecanoyl-[acyl-carrier protein] + NADP+ <=> 3-Oxododecanoyl-[acp] + NADPH + H+ (R04964, EC 1.1.1.100, 2.3.1.-). Catalysed by 3-oxoacyl-[acyl-carrier protein] reductase: Mmcs_0190, Mmcs_0240, Mmcs_0834, Mmcs_1499, Mmcs_1542, Mmcs_1757, Mmcs_1772, Mmcs_1822, Mmcs_3389, Mmcs_3743, Mmcs_4692; fatty acid synthase, bacteria type: Mmcs_3648.
(19) (3R)-3-Hydroxydodecanoyl-[acyl-carrier protein] <=> trans-Dodec-2-enoyl-[acp]. (3R)-3-Hydroxydodecanoyl-[acyl-carrier protein] <=> trans-Dodec-2-enoyl-[acp] + H2O (R04965, EC 2.3.1.-). Catalysed by fatty acid synthase, bacteria type: Mmcs_3648.
(20) trans-Dodec-2-enoyl-[acp] <=> Dodecanoyl-[acyl-carrier protein]. Dodecanoyl-[acyl-carrier protein] + NAD+ <=> trans-Dodec-2-enoyl-[acp] + NADH + H+ (R04724, EC 2.3.1.-). Catalysed by fatty acid synthase, bacteria type: Mmcs_3648.
(21) Dodecanoyl-[acyl-carrier protein] + Malonyl-[acyl-carrier protein] => 3-Oxotetradecanoyl-[acp]. Dodecanoyl-[acyl-carrier protein] + Malonyl-[acyl-carrier protein] <=> 3-Oxotetradecanoyl-[acp] + CO2 + Acyl-carrier protein (R04726, EC 2.3.1.-). Catalysed by fatty acid synthase, bacteria type: Mmcs_3648.
(22) 3-Oxotetradecanoyl-[acp] <=> (3R)-3-Hydroxytetradecanoyl-[acyl-carrier protein]. (3R)-3-Hydroxytetradecanoyl-[acyl-carrier protein] + NADP+ <=> 3-Oxotetradecanoyl-[acp] + NADPH + H+ (R04566, EC 1.1.1.100, 2.3.1.-). Catalysed by 3-oxoacyl-[acyl-carrier protein] reductase: Mmcs_0190, Mmcs_0240, Mmcs_0834, Mmcs_1499, Mmcs_1542, Mmcs_1757, Mmcs_1772, Mmcs_1822, Mmcs_3389, Mmcs_3743, Mmcs_4692; fatty acid synthase, bacteria type: Mmcs_3648.
(23) (3R)-3-Hydroxytetradecanoyl-[acyl-carrier protein] <=> trans-Tetradec-2-enoyl-[acp]. (3R)-3-Hydroxytetradecanoyl-[acyl-carrier protein] <=> trans-Tetradec-2-enoyl-[acp] + H2O (R04568, EC 2.3.1.-). Catalysed by fatty acid synthase, bacteria type: Mmcs_3648.
(24) trans-Tetradec-2-enoyl-[acp] <=> Tetradecanoyl-[acp]. Tetradecanoyl-[acp] + NAD+ <=> trans-Tetradec-2-enoyl-[acp] + NADH + H+ (R04966, EC 2.3.1.-). Catalysed by fatty acid synthase, bacteria type: Mmcs_3648.
(25) Tetradecanoyl-[acp] + Malonyl-[acyl-carrier protein] => 3-Oxohexadecanoyl-[acp]. Tetradecanoyl-[acp] + Malonyl-[acyl-carrier protein] <=> 3-Oxohexadecanoyl-[acp] + CO2 + Acyl-carrier protein (R04968, EC 2.3.1.-). Catalysed by fatty acid synthase, bacteria type: Mmcs_3648.
(26) 3-Oxohexadecanoyl-[acp] <=> (3R)-3-Hydroxypalmitoyl-[acyl-carrier protein]. (3R)-3-Hydroxypalmitoyl-[acyl-carrier protein] + NADP+ <=> 3-Oxohexadecanoyl-[acp] + NADPH + H+ (R04543, EC 1.1.1.100, 2.3.1.-). Catalysed by 3-oxoacyl-[acyl-carrier protein] reductase: Mmcs_0190, Mmcs_0240, Mmcs_0834, Mmcs_1499, Mmcs_1542, Mmcs_1757, Mmcs_1772, Mmcs_1822, Mmcs_3389, Mmcs_3743, Mmcs_4692; fatty acid synthase, bacteria type: Mmcs_3648.
(27) (3R)-3-Hydroxypalmitoyl-[acyl-carrier protein] <=> trans-Hexadec-2-enoyl-[acp]. (3R)-3-Hydroxypalmitoyl-[acyl-carrier protein] <=> trans-Hexadec-2-enoyl-[acp] + H2O (R04544, EC 2.3.1.-). Catalysed by fatty acid synthase, bacteria type: Mmcs_3648.
(28) trans-Hexadec-2-enoyl-[acp] <=> Hexadecanoyl-[acp]. Hexadecanoyl-[acp] + NAD+ <=> trans-Hexadec-2-enoyl-[acp] + NADH + H+ (R04969, EC 2.3.1.-). Catalysed by fatty acid synthase, bacteria type: Mmcs_3648.

[Fatty acid biosynthesis, initiation (module M00082, complete in this genome)]
(1) Acetyl-CoA <=> Malonyl-CoA. ATP + Acetyl-CoA + HCO3- <=> ADP + Orthophosphate + Malonyl-CoA (R00742, EC 6.4.1.2). Catalysed by acetyl-CoA carboxylase biotin carboxyl carrier protein: Mmcs_1381; acetyl-CoA/propionyl-CoA/long-chain acyl-CoA carboxylase, biotin carboxylase, biotin carboxyl carrier protein: Mmcs_1289; acetyl-CoA/propionyl-CoA carboxylase carboxyl transferase subunit: Mmcs_3368.
(2) Malonyl-CoA => Malonyl-[acyl-carrier protein]. Malonyl-CoA + Acyl-carrier protein <=> CoA + Malonyl-[acyl-carrier protein] (R01626, EC 2.3.1.39, 2.3.1.-). Catalysed by [acyl-carrier-protein] S-malonyltransferase: Mmcs_0964, Mmcs_3364; fatty acid synthase, bacteria type: Mmcs_3648.
(3) From the substrate of step 1: Acetyl-CoA => Acetyl-[acyl-carrier protein]. Acetyl-CoA + Acyl-carrier protein <=> CoA + Acetyl-[acyl-carrier protein] (R01624, EC 2.3.1.-). Catalysed by fatty acid synthase, bacteria type: Mmcs_3648.
(4) Acetyl-[acyl-carrier protein] + Malonyl-[acyl-carrier protein] => Acetoacetyl-[acp]. Reaction R04355 (Mmcs_3648), as in step 1 of module M00083.
- Alternative to steps 3-4: Acetyl-CoA + Malonyl-[acyl-carrier protein] => Acetoacetyl-[acp]. Acetyl-CoA + Malonyl-[acyl-carrier protein] <=> Acetoacetyl-[acp] + CoA + CO2 (R10707, EC 2.3.1.180). Catalysed by 3-oxoacyl-[acyl-carrier-protein] synthase III: Mmcs_2936, Mmcs_3413, Mmcs_3414.

[Further reactions]
- Hexadecanoic acid => Palmitoyl-CoA. ATP + Hexadecanoic acid + CoA <=> AMP + Palmitoyl-CoA + Diphosphate (R01280, EC 6.2.1.3). Catalysed by long-chain-fatty-acid---CoA ligase: Mmcs_1502, Mmcs_3282, Mmcs_3602, Mmcs_3821, Mmcs_4491.
- 3-Oxoacyl-[acyl-carrier protein] <=> (3R)-3-Hydroxyacyl-[acyl-carrier protein]. (3R)-3-Hydroxyacyl-[acyl-carrier protein] + NADP+ <=> 3-Oxoacyl-[acyl-carrier protein] + NADPH + H+ (R02767, EC 1.1.1.100). Catalysed by 3-oxoacyl-[acyl-carrier protein] reductase: Mmcs_0190, Mmcs_0240, Mmcs_0834, Mmcs_1499, Mmcs_1542, Mmcs_1757, Mmcs_1772, Mmcs_1822, Mmcs_3389, Mmcs_3743, Mmcs_4692.
- Hexadecanoyl-[acp] + Malonyl-[acyl-carrier protein] => 3-Oxostearoyl-[acp]. Hexadecanoyl-[acp] + Malonyl-[acyl-carrier protein] <=> 3-Oxostearoyl-[acp] + Acyl-carrier protein + CO2 (R07762, EC 2.3.1.-). Catalysed by fatty acid synthase, bacteria type: Mmcs_3648.
- 3-Oxostearoyl-[acp] <=> (3R)-3-Hydroxyoctadecanoyl-[acyl-carrier protein]. 3-Oxostearoyl-[acp] + NADPH + H+ <=> (3R)-3-Hydroxyoctadecanoyl-[acyl-carrier protein] + NADP+ (R07763, EC 1.1.1.100, 2.3.1.-). Catalysed by 3-oxoacyl-[acyl-carrier protein] reductase: Mmcs_0190, Mmcs_0240, Mmcs_0834, Mmcs_1499, Mmcs_1542, Mmcs_1757, Mmcs_1772, Mmcs_1822, Mmcs_3389, Mmcs_3743, Mmcs_4692; fatty acid synthase, bacteria type: Mmcs_3648.
- (3R)-3-Hydroxyoctadecanoyl-[acyl-carrier protein] <=> (2E)-Octadecenoyl-[acp]. (3R)-3-Hydroxyoctadecanoyl-[acyl-carrier protein] <=> (2E)-Octadecenoyl-[acp] + H2O (R07764, EC 2.3.1.-). Catalysed by fatty acid synthase, bacteria type: Mmcs_3648.
- (2E)-Octadecenoyl-[acp] <=> Octadecanoyl-[acyl-carrier protein]. (2E)-Octadecenoyl-[acp] + NADH + H+ <=> Octadecanoyl-[acyl-carrier protein] + NAD+ (R07765, EC 2.3.1.-). Catalysed by fatty acid synthase, bacteria type: Mmcs_3648.
- Octadecanoyl-[acyl-carrier protein] => Oleoyl-[acyl-carrier protein]. Octadecanoyl-[acyl-carrier protein] + 2 Reduced ferredoxin + Oxygen + 2 H+ <=> Oleoyl-[acyl-carrier protein] + 2 Oxidized ferredoxin + 2 H2O (R03370, EC 1.14.19.2). Catalysed by acyl-[acyl-carrier protein] desaturase: Mmcs_4511, Mmcs_4940; acyl-[acyl-carrier protein] desaturase: Mmcs_4130.
- Hexadecanoyl-[acp] => Hexadecenoyl-[acyl-carrier protein]. Hexadecanoyl-[acp] + 2 Reduced ferredoxin + Oxygen + 2 H+ <=> Hexadecenoyl-[acyl-carrier protein] + 2 Oxidized ferredoxin + 2 H2O (R08161, EC 1.14.19.2). Catalysed by acyl-[acyl-carrier protein] desaturase: Mmcs_4511, Mmcs_4940; acyl-[acyl-carrier protein] desaturase: Mmcs_4130.
- Hexadecanoyl-[acp] => Palmitoyl-CoA. Hexadecanoyl-[acp] + CoA <=> Palmitoyl-CoA + Acyl-carrier protein (R10700, EC 2.3.1.-). Catalysed by fatty acid synthase, bacteria type: Mmcs_3648.
- Long-chain fatty acid => Long-chain acyl-CoA. ATP + Long-chain fatty acid + CoA <=> AMP + Diphosphate + Long-chain acyl-CoA (R00390, EC 6.2.1.3). Catalysed by long-chain-fatty-acid---CoA ligase: Mmcs_1502, Mmcs_3282, Mmcs_3602, Mmcs_3821, Mmcs_4491.
- Malonyl-CoA + Acetyl-CoA => Long-chain acyl-CoA. Acetyl-CoA + n Malonyl-CoA + n NADPH + n NADH + 2n H+ <=> Long-chain acyl-CoA + n CoA + n CO2 + n NADP+ + n NAD+ + n H2O (R12328, EC 2.3.1.-). Catalysed by fatty acid synthase, bacteria type: Mmcs_3648.

[Compounds on the reference map, across all species]
Acetyl-CoA; Malonyl-CoA; Palmitoyl-CoA; Acyl-[acyl-carrier protein]; Acyl-carrier protein; Hexadecanoic acid; Malonate; Long-chain fatty acid; 3-Oxoacyl-[acyl-carrier protein]; trans-2,3-Dehydroacyl-[acyl-carrier protein]; (9Z)-Octadecenoic acid; Oleoyl-[acyl-carrier protein]; Malonyl-[acyl-carrier protein]; (3R)-3-Hydroxyacyl-[acyl-carrier protein]; Octadecanoic acid; Decanoic acid; Dodecanoic acid; Long-chain acyl-CoA; Acetyl-[acyl-carrier protein]; Octadecanoyl-[acyl-carrier protein]; cis-Dec-3-enoyl-[acp]; But-2-enoyl-[acyl-carrier protein]; (3R)-3-Hydroxybutanoyl-[acyl-carrier protein]; (3R)-3-Hydroxydecanoyl-[acyl-carrier protein]; (3R)-3-Hydroxyoctanoyl-[acyl-carrier protein]; (3R)-3-Hydroxypalmitoyl-[acyl-carrier protein]; (3R)-3-Hydroxytetradecanoyl-[acyl-carrier protein]; Dodecanoyl-[acyl-carrier protein]; Acetoacetyl-[acp]; Butyryl-[acp]; 3-Oxohexanoyl-[acp]; (3R)-3-Hydroxyhexanoyl-[acyl-carrier protein]; trans-Hex-2-enoyl-[acp]; Hexanoyl-[acp]; 3-Oxooctanoyl-[acp]; trans-Oct-2-enoyl-[acp]; Octanoyl-[acp]; 3-Oxodecanoyl-[acp]; trans-Dec-2-enoyl-[acp]; Decanoyl-[acp]; 3-Oxododecanoyl-[acp]; (3R)-3-Hydroxydodecanoyl-[acyl-carrier protein]; trans-Dodec-2-enoyl-[acp]; 3-Oxotetradecanoyl-[acp]; trans-Tetradec-2-enoyl-[acp]; Tetradecanoyl-[acp]; 3-Oxohexadecanoyl-[acp]; trans-Hexadec-2-enoyl-[acp]; Hexadecanoyl-[acp]; Octanoic acid; Tetradecanoic acid; (9Z)-Hexadecenoic acid; 3-Oxostearoyl-[acp]; (3R)-3-Hydroxyoctadecanoyl-[acyl-carrier protein]; (2E)-Octadecenoyl-[acp]; Hexadecenoyl-[acyl-carrier protein]; Long-chain acyl-[acyl-carrier protein]; n-7 Unsaturated acyl-[acyl-carrier protein]

[Modules complete in this genome]
- beta-Oxidation, acyl-CoA synthesis (M00086)
- Fatty acid biosynthesis, initiation (M00082)
- Fatty acid biosynthesis, elongation (M00083)

[Related pathways]
- Citrate cycle (TCA cycle); Fatty acid degradation; Mycolic acid biosynthesis; beta-Alanine metabolism; Glycerolipid metabolism; Glycerophospholipid metabolism; Pyruvate metabolism; Lipoic acid metabolism
